Pathway: Galactose metabolism - Microcystis aeruginosa
KEGG pathway mar00052
Organism: Microcystis aeruginosa (Prokaryotes > Bacteria > Cyanobacteriota > Microcystis)
Derived from the reference map by orthology, which does not show that the pathway is active here.
Class: Metabolism > Carbohydrate metabolism

## Reactions
UDP-alpha-D-galactose <=> UDP-glucose. UDP-glucose <=> UDP-alpha-D-galactose (R00291, EC 5.1.3.2). Catalysed by UDP-glucose 4-epimerase: MAE_62450, rfbB (MAE_32860).
D-Tagatose 6-phosphate <=> D-Tagatose 1,6-bisphosphate. D-Tagatose 6-phosphate + ATP <=> D-Tagatose 1,6-bisphosphate + ADP (R03236, EC 2.7.1.11). Catalysed by ATP-dependent phosphofructokinase / diphosphate-dependent phosphofructokinase: MAE_52710, MAE_38160.
alpha-D-Glucose <=> alpha-D-Glucose 6-phosphate. ATP + alpha-D-Glucose <=> ADP + alpha-D-Glucose 6-phosphate (R01786, EC 2.7.1.2). Catalysed by glucokinase: MAE_27160; glucokinase: MAE_18450.
D-Glucose 1-phosphate <=> alpha-D-Glucose 6-phosphate (R00959, EC 5.4.2.2). Catalysed by phosphoglucomutase: MAE_52320.
